Organism: Novosphingobium resinovorum. Proteins placed by automatic annotation (unreviewed entries).

Member: thymidylate synthase (EC 2.1.1.45). Genes: thyA (BES08_02585, A0A1D8A0X2), thyA (BES08_07100, A0A1D8A392)
  dUMP + (6R)-5,10-methylene-5,6,7,8-tetrahydrofolate = 7,8-dihydrofolate + dTMP [RHEA:12104]

Pathway: dTTP biosynthesis (pyrimidine metabolism) in Novosphingobium resinovorum.
